Heme O biosynthesis in Arboricoccus pini

Class: Porphyrin-containing compound metabolism. Proteins placed by automatic annotation (unreviewed entries).

Sub-pathway: heme O from protoheme
Step 1 of 1: heme o synthase (EC 2.5.1.141). Genes: ctaB (SAMN07250955_104200, A0A212QZV4)
  heme b + (2E,6E)-farnesyl diphosphate + H2O = Fe(II)-heme o + diphosphate [RHEA:28070]
